Plasma lipoprotein remodeling

Organism: Gallus gallus
Source: Reactome R-GGA-8963899; GO: plasma lipoprotein particle remodeling (GO:0034369)

Inferred computationally, by protein orthology, from the curated human pathway; names of forms and residue numbers follow that pathway's proteins.

References, PMID: 14748717, 10488948, 14748713

Parent pathway: Lipoprotein metabolism
Sub-pathways:
- LDL remodeling
- HDL remodeling
- Assembly of active LPL and LIPC lipase complexes

Members (sub-pathways included) (23): ABCG1, AFP, ALB, ANGPTL4, APOA1, APOB, APOF, CETP, FURIN, LCAT, LIPC, LIPG, LMF1, LMF2, LPL, LY6CLEL, LY6E, LY6EL, MTTP, P4HB, PCSK5, PCSK6, PLTP